Organism: Halohasta litchfieldiae. Proteins placed by automatic annotation (unreviewed entries).

Sub-pathway: (S)-dihydroorotate from bicarbonate
Step 1 of 3: carbamoyl-phosphate synthase (glutamine-hydrolyzing) (EC 6.3.5.5); glutaminase (EC 3.5.1.2). Genes: carA (SAMN05444271_107149, A0A1H6TCJ2)
  hydrogencarbonate + L-glutamine + 2 ATP + H2O = carbamoyl phosphate + L-glutamate + 2 ADP + phosphate + 2 H(+) [RHEA:18633]
  L-glutamine + H2O = L-glutamate + NH4(+) [RHEA:15889]
Step 1 of 3: carbamoyl-phosphate synthase (glutamine-hydrolyzing) (EC 6.3.5.5); carbamoyl-phosphate synthase (ammonia) (EC 6.3.4.16). Genes: carB (SAMN05444271_1257, A0A1H6WCV6)
  hydrogencarbonate + L-glutamine + 2 ATP + H2O = carbamoyl phosphate + L-glutamate + 2 ADP + phosphate + 2 H(+) [RHEA:18633]
  hydrogencarbonate + NH4(+) + 2 ATP = carbamoyl phosphate + 2 ADP + phosphate + 2 H(+) [RHEA:18029]
Step 2 of 3: aspartate carbamoyltransferase (EC 2.1.3.2). Genes: pyrB (SAMN05444271_10288, A0A1H6RLQ1)
  carbamoyl phosphate + L-aspartate = N-carbamoyl-L-aspartate + phosphate + H(+) [RHEA:20013]
Step 3 of 3: dihydroorotase (EC 3.5.2.3). Genes: pyrC (SAMN05444271_11475, A0A1H6V260)
  (S)-dihydroorotate + H2O = N-carbamoyl-L-aspartate + H(+) [RHEA:24296]

Sub-pathway: orotate from (S)-dihydroorotate (quinone route)
Step 1 of 1: dihydroorotate dehydrogenase (quinone) (EC 1.3.5.2). Genes: pyrD (SAMN05444271_108142, A0A1H6TYU1)
  (S)-dihydroorotate + a quinone = orotate + a quinol [RHEA:30187]

Sub-pathway: UMP from orotate
Step 1 of 2: orotate phosphoribosyltransferase (EC 2.4.2.10). Genes: pyrE (SAMN05444271_101230, A0A1H6R5R9)
  orotidine 5'-phosphate + diphosphate = orotate + 5-phospho-alpha-D-ribose 1-diphosphate [RHEA:10380]
Step 2 of 2: orotidine-5'-phosphate decarboxylase (EC 4.1.1.23). Genes: pyrF (SAMN05444271_10377, A0A1H6RSE9)
  orotidine 5'-phosphate + H(+) = UMP + CO2 [RHEA:11596]

Pathway: UMP biosynthesis via de novo pathway (pyrimidine metabolism) in Halohasta litchfieldiae.
